Organism: Homo sapiens

Components:
1. OIP5 (Protein Mis18-beta, UniProt O43482)
2. G0S2 (G0/G1 switch protein 2, UniProt P27469)
3. CENPA (Histone H3-like centromeric protein A, UniProt P49450)
4. MIS18BP1 (Mis18-binding protein 1, UniProt Q6P0N0)
5. CCDC170 (Coiled-coil domain-containing protein 170, UniProt Q8IYT3)
6. HJURP (Holliday junction recognition protein, UniProt Q8NCD3)
7. MIS18A (Protein Mis18-alpha, UniProt Q9NYP9)

hu.MAP: huMAP3_15038.1
Evidence: machine learning method evidence used in automatic assertion (ECO:0008004)

Complex: Predicted complex CCDC170-CENPA-G0S2-HJURP and others
Complex Portal accession: CPX-21992